Pathway: Oxidative phosphorylation - Dermatophagoides pteronyssinus (European house dust mite)
KEGG pathway dpte00190
Organism: Dermatophagoides pteronyssinus (European house dust mite) (Eukaryotes > Animals > other Arthropods > Chelicerates)
Genes are placed on KEGG's reference pathway by orthology. The organism may not use every step.
Class: Metabolism > Energy metabolism

Reactions
  Succinate + Quinone => Fumarate + Hydroquinone. Quinone + Succinate <=> Hydroquinone + Fumarate (R02164, EC 1.3.5.1). Catalysed by succinate dehydrogenase (ubiquinone) flavoprotein subunit: SdhA (113791554); succinate dehydrogenase (ubiquinone) iron-sulfur subunit: 113789859; succinate dehydrogenase (ubiquinone) cytochrome b560 subunit: 113791665; succinate dehydrogenase (ubiquinone) membrane anchor subunit: SdhD (113798404).
  Ubiquinone + NADH + H+ => Ubiquinol + NAD+. Ubiquinone + NADH + H+ + 4 H+ <=> Ubiquinol + NAD+ + 4 H+ (R11945, EC 7.1.1.2). Catalysed by NADH-ubiquinone oxidoreductase chain 1: ND1 (7564650); NADH-ubiquinone oxidoreductase chain 2: ND2 (7564655); NADH-ubiquinone oxidoreductase chain 3: ND3 (7564649); NADH-ubiquinone oxidoreductase chain 4: ND4 (7564653); NADH-ubiquinone oxidoreductase chain 4L: ND4L (7564652); NADH-ubiquinone oxidoreductase chain 5: 113798153, ND5 (7564654); NADH dehydrogenase (ubiquinone) Fe-S protein 1: ND-75 (113794068); NADH dehydrogenase (ubiquinone) Fe-S protein 2: ND-49 (113799164); NADH dehydrogenase (ubiquinone) Fe-S protein 3: ND-30 (113792815); NADH dehydrogenase (ubiquinone) Fe-S protein 7: 113793905; NADH dehydrogenase (ubiquinone) Fe-S protein 8: ND-23 (113789795); NADH dehydrogenase (ubiquinone) flavoprotein 1: ND-51 (113793757); NADH dehydrogenase (ubiquinone) flavoprotein 2: 113793585.
  Ubiquinone + Succinate <=> Ubiquinol + Fumarate (R13223, EC 1.3.5.1). Catalysed by succinate dehydrogenase (ubiquinone) flavoprotein subunit: SdhA; succinate dehydrogenase (ubiquinone) iron-sulfur subunit: 113789859.

Other genes on the map
  ND-18 (113799726): NADH dehydrogenase [ubiquinone] iron-sulfur protein 4, mitochondrial-like [K03937]
  ND-15 (113794242): uncharacterized protein LOC113794242 [K03938]
  ND-13A (113795442): NADH dehydrogenase [ubiquinone] iron-sulfur protein 6, mitochondrial-like [K03939]
  ND-13B (113793957): NADH dehydrogenase [ubiquinone] 1 alpha subcomplex subunit 5-like [K03949]
  ND-B14 (113789187): NADH dehydrogenase [ubiquinone] 1 alpha subcomplex subunit 6-like [K03950]
  113790778: NADH dehydrogenase [ubiquinone] 1 alpha subcomplex subunit 7-like [K03951]
  ND-19 (113799362): NADH dehydrogenase [ubiquinone] 1 alpha subcomplex subunit 8-like [K03952]
  ND-39 (113798680): NADH dehydrogenase [ubiquinone] 1 alpha subcomplex subunit 9, mitochondrial-like [K03953]
  ND-42 (113797753): NADH dehydrogenase [ubiquinone] 1 alpha subcomplex subunit 10, mitochondrial-like [K03954]
  113793784: uncharacterized protein LOC113793784 [K03955]
  113794874: acyl carrier protein, mitochondrial-like [K03955]
  113795427: uncharacterized protein LOC113795427 [K03956]
  ND-B17.2 (113798527): probable NADH dehydrogenase [ubiquinone] 1 alpha subcomplex subunit 12 [K11352]
  ND-B16.6 (113795189): NADH dehydrogenase [ubiquinone] 1 alpha subcomplex subunit 13-like [K11353]
  113794265: NADH dehydrogenase [ubiquinone] 1 beta subcomplex subunit 2, mitochondrial-like [K03958]
  ND-B12 (113795695): NADH dehydrogenase [ubiquinone] 1 beta subcomplex subunit 3-like [K03959]
  ND-B15 (113795114): uncharacterized protein LOC113795114 [K03960]
  ND-SGDH (113789189): NADH dehydrogenase [ubiquinone] 1 beta subcomplex subunit 5, mitochondrial-like [K03961]
  ND-B17 (113789278): uncharacterized protein LOC113789278 [K03962]
  ND-B18 (113794113): NADH dehydrogenase [ubiquinone] 1 beta subcomplex subunit 7-like [K03963]
  ND-ASHI (113799700): NADH dehydrogenase [ubiquinone] 1 beta subcomplex subunit 8, mitochondrial-like [K03964]
  ND-B22 (113790874): NADH dehydrogenase [ubiquinone] 1 beta subcomplex subunit 9-like [K03965]
  ND-PDSW (113791793): NADH dehydrogenase [ubiquinone] 1 beta subcomplex subunit 10-like [K03966]
  NP15.6 (113790459): NADH dehydrogenase [ubiquinone] 1 beta subcomplex subunit 11, mitochondrial-like [K11351]
  113796723: external NADH-ubiquinone oxidoreductase 1, mitochondrial-like [K03885; EC 1.6.5.9]
  RFeSP (113791623): LOW QUALITY PROTEIN: uncharacterized protein LOC113791623 [K00411; EC 7.1.1.8]
  CYTB (7564656): cytochrome b [K00412]
  Cyt-c1 (113797425): cytochrome c1, heme protein, mitochondrial-like [K00413]
  UQCR-C2 (113798796): cytochrome b-c1 complex subunit 2, mitochondrial-like [K00415]
  113791175: cytochrome b-c1 complex subunit 7-like [K00417]
  UQCR-Q (113798296): cytochrome b-c1 complex subunit 8-like [K00418]
  Cox10 (113799242): protoheme IX farnesyltransferase, mitochondrial-like [K02257; EC 2.5.1.141]
  113797573: LOW QUALITY PROTEIN: uncharacterized protein LOC113797573 [K02262]
  COX3 (7564648): cytochrome c oxidase subunit III [K02262]
  COX1 (7564657): cytochrome c oxidase subunit I [K02256; EC 7.1.1.9]
  COX2 (7564645): cytochrome c oxidase subunit II [K02261]
  113795794: cytochrome c oxidase subunit 4 isoform 1, mitochondrial-like [K02263]
  COX5A (113799554): cytochrome c oxidase subunit 5A, mitochondrial-like [K02264]
  113795096: cytochrome c oxidase subunit 5B, mitochondrial-like [K02265]
  113799626: cytochrome c oxidase subunit 6A2, mitochondrial-like [K02266]
  COX6B (113798115): cytochrome c oxidase subunit 6B1-like [K02267]
  cype (113791668): cytochrome c oxidase subunit 6C-like [K02268]
  113790469: uncharacterized protein LOC113790469 [K02272]
  Cox11 (113796107): cytochrome c oxidase assembly protein COX11, mitochondrial-like isoform X1 [K02258]
  113799591: cytochrome c oxidase assembly protein COX15 homolog [K02259; EC 1.17.99.9]
  113792170: cytochrome c-like [K08738]
  blw (113793710): ATP synthase subunit alpha, mitochondrial-like [K02132]
  113789286: ATP synthase subunit beta, mitochondrial [K02133; EC 7.1.2.2]
  ATPsyngamma (113793347): ATP synthase subunit gamma, mitochondrial-like [K02136]
  113797360: LOW QUALITY PROTEIN: uncharacterized protein LOC113797360 [K02126]
  ATP6 (7564647): ATP synthase F0 subunit 6 [K02126]
  ATPsynB (113795256): ATP synthase subunit b, mitochondrial-like [K02127]
  ATPsynC (113793691): ATP synthase lipid-binding protein, mitochondrial-like [K02128]
  113790773: ATP synthase subunit d, mitochondrial-like [K02138]
  ATPsynE (113797816): ATP synthase subunit e, mitochondrial-like [K02129]
  ATPsynF (113788551): putative ATP synthase subunit f, mitochondrial [K02130]
  113798530: ATP synthase subunit g, mitochondrial-like [K02140]
  113792817: ATP synthase-coupling factor 6, mitochondrial-like [K02131]
  113788651: V-type proton ATPase catalytic subunit A-like [K02145; EC 7.1.2.2]
  113798719: LOW QUALITY PROTEIN: V-type proton ATPase catalytic subunit A-like [K02145; EC 7.1.2.2]
  Vha55 (113794248): V-type proton ATPase subunit B [K02147]
  113794423: V-type proton ATPase subunit B-like [K02147]
  Vha44 (113794252): V-type proton ATPase subunit C 1-A-like [K02148]
  113789838: V-type proton ATPase subunit D-like [K02149]
  113794514: V-type proton ATPase subunit D-like [K02149]
  113798876: V-type proton ATPase subunit D-like [K02149]
  Vha26 (113798004): V-type proton ATPase subunit E-like [K02150]
  Vha14-1 (113789775): V-type proton ATPase subunit F-like [K02151]
  Vha13 (113798031): V-type proton ATPase subunit G-like [K02152]
  VhaSFD (113793294): uncharacterized protein LOC113793294 [K02144]
  Vha100-1 (113789420): V-type proton ATPase 116 kDa subunit a-like isoform X1 [K02154]
  113789758: V-type proton ATPase 116 kDa subunit a-like [K02154]
  113792352: LOW QUALITY PROTEIN: V-type proton ATPase subunit a3-like [K02154]
  113796187: vacuolar proton translocating ATPase 100 kDa subunit-like [K02154]
  113799307: V-type proton ATPase 116 kDa subunit a-like [K02154]
  113793998: V-type proton ATPase 16 kDa proteolipid subunit-like [K02155]
  113798505: V-type proton ATPase 16 kDa proteolipid subunit-like [K02155]
  113788686: V-type proton ATPase subunit c''2-like [K03661]
  113790935: V-type proton ATPase 21 kDa proteolipid subunit-like [K03661]
  VhaAC39-1 (113789325): V-type proton ATPase subunit d 1-like [K02146]
  VhaM9.7-a (113789742): V-type proton ATPase subunit e 2-like [K02153]
  113799628: V-type proton ATPase subunit e 1-like [K02153]
  113788480: uncharacterized protein LOC113788480 [K03662]
  113792483: phospholysine phosphohistidine inorganic pyrophosphate phosphatase-like [K11725; EC 3.6.1.1, 3.1.3.-]
  Nurf-38 (113790676): inorganic pyrophosphatase-like isoform X1 [K11726; EC 3.6.1.1]

Modules complete in this genome
  NADH dehydrogenase (ubiquinone) Fe-S protein/flavoprotein complex, mitochondria (M00143)
  Succinate dehydrogenase (ubiquinone) (M00148)
  Cytochrome bc1 complex respiratory unit (M00151)
  V-type ATPase, eukaryotes (M00160)
